Cell cycle organisation > cell cycle control > cyclin-dependent regulation > cyclin activities > cyclin (CYL1)
Quercus lobata, MapMan bin assignment (PLAZA 5.0)

Identifier: 13.1.1.1.10
Parent bin: Cell cycle organisation > cell cycle control > cyclin-dependent regulation > cyclin activities

Genes assigned to this bin (1):
- LOC115950636 (protein IN CHLOROPLAST ATPASE BIOGENESIS, chloroplastic-like)
